L-threonine biosynthesis in Bifidobacterium psychraerophilum

Class: Amino-acid biosynthesis. Proteins placed by automatic annotation (unreviewed entries).

Sub-pathway: L-threonine from L-aspartate
Step 1 of 5: aspartate kinase (EC 2.7.2.4). Genes: BPSY_0827 (A0A087CFC9), BPSY_0828 (A0A087CFD0)
  L-aspartate + ATP = 4-phospho-L-aspartate + ADP [RHEA:23776]
Step 2 of 5: aspartate-semialdehyde dehydrogenase (EC 1.2.1.11). Genes: asd (BPSY_0829, A0A087CFD1)
  L-aspartate 4-semialdehyde + phosphate + NADP(+) = 4-phospho-L-aspartate + NADPH + H(+) [RHEA:24284]
Step 3 of 5: homoserine dehydrogenase (EC 1.1.1.3). Genes: BPSY_0916 (A0A087CFL8)
  L-homoserine + NAD(+) = L-aspartate 4-semialdehyde + NADH + H(+) [RHEA:15757]
  L-homoserine + NADP(+) = L-aspartate 4-semialdehyde + NADPH + H(+) [RHEA:15761]
Step 4 of 5: homoserine kinase (EC 2.7.1.39). Genes: thrB (BPSY_0917, A0A087CFL9)
  L-homoserine + ATP = O-phospho-L-homoserine + ADP + H(+) [RHEA:13985]
